A KEGG organism pathway
Organism: Acinetobacter guillouiae (Prokaryotes > Bacteria > other Gammaproteobacteria > Acinetobacter)
Projected from a reference pathway through KEGG orthologs, so not all of it need apply to this organism.

## Reactions
* Succinate + Quinone => Fumarate + Hydroquinone. Quinone + Succinate <=> Hydroquinone + Fumarate (R02164, EC 1.3.5.1). Catalysed by succinate dehydrogenase flavoprotein subunit: sdhA (AS4_32130); succinate dehydrogenase iron-sulfur subunit: sdhB (AS4_32120); succinate dehydrogenase cytochrome b subunit: sdhC (AS4_32150); succinate dehydrogenase membrane anchor subunit: sdhD (AS4_32140).
* Ubiquinone + NADH + H+ => Ubiquinol + NAD+. Ubiquinone + NADH + H+ + 4 H+ <=> Ubiquinol + NAD+ + 4 H+ (R11945, EC 7.1.1.2). Catalysed by NADH-quinone oxidoreductase subunit A: nuoA (AS4_08510); NADH-quinone oxidoreductase subunit B: nuoB (AS4_08520); NADH-quinone oxidoreductase subunit E: nuoE (AS4_08540); NADH-quinone oxidoreductase subunit F: nuoF (AS4_08550); NADH-quinone oxidoreductase subunit G: nuoG (AS4_08560); NADH-quinone oxidoreductase subunit H: nuoH (AS4_08570); NADH-quinone oxidoreductase subunit I: nuoI (AS4_08580); NADH-quinone oxidoreductase subunit J: nuoJ (AS4_08590); NADH-quinone oxidoreductase subunit K: nuoK (AS4_08600); NADH-quinone oxidoreductase subunit L: nuoL (AS4_08610); NADH-quinone oxidoreductase subunit M: nuoM (AS4_08620); NADH-quinone oxidoreductase subunit N: nuoN (AS4_08630); NADH-quinone oxidoreductase subunit C/D: nuoCD (AS4_08530).

## Other genes on the map
* AS4_21530: putative oxidoreductase [K03885; EC 1.6.5.9]
* ndh (AS4_30980): NADH dehydrogenase II [K03885; EC 1.6.5.9]
* cyoE (AS4_26450): protoheme IX farnesyltransferase [K02257; EC 2.5.1.141]
* cyoD (AS4_26440): cytochrome o ubiquinol oxidase subunit IV [K02300]
* cyoC (AS4_26430): cytochrome o ubiquinol oxidase subunit III [K02299]
* cyoB (AS4_26420): cytochrome o ubiquinol oxidase subunit I [K02298; EC 7.1.1.3]
* cyoA (AS4_26410): cytochrome o ubiquinol oxidase subunit II [K02297; EC 7.1.1.3]
* cioA (AS4_20940): ubiquinol oxidase subunit I [K00425; EC 7.1.1.7]
* cydA (AS4_24680): cytochrome d ubiquinol oxidase subunit I [K00425; EC 7.1.1.7]
* cioA (AS4_15630): ubiquinol oxidase subunit I [K00425; EC 7.1.1.7]
* cioB (AS4_20950): ubiquinol oxidase subunit II [K00426; EC 7.1.1.7]
* cydB (AS4_24690): cytochrome d ubiquinol oxidase subunit II [K00426; EC 7.1.1.7]
* cioB (AS4_15620): ubiquinol oxidase subunit II [K00426; EC 7.1.1.7]
* atpA (AS4_41790): ATP synthase subunit alpha [K02111; EC 7.1.2.2, 7.2.2.1]
* atpB (AS4_41770): ATP synthase subunit beta [K02112; EC 7.1.2.2, 7.2.2.1]
* atpG (AS4_41780): ATP synthase gamma chain [K02115]
* atpD (AS4_41800): ATP synthase subunit delta [K02113]
* atpC (AS4_41760): ATP synthase epsilon chain [K02114]
* atpB (AS4_41830): ATP synthase subunit a [K02108]
* atpF (AS4_41810): ATP synthase subunit b [K02109]
* atpH (AS4_41820): ATP synthase subunit c [K02110]
* ppa (AS4_41250): inorganic pyrophosphatase [K01507; EC 3.6.1.1]
* ppk (AS4_20180): polyphosphate kinase [K00937; EC 2.7.4.1]
* ppk (AS4_32680): polyphosphate kinase [K00937; EC 2.7.4.1]

## Compounds on the reference map, across all species
H2O; ATP; NAD+; NADH; Oxygen; ADP; Orthophosphate; Diphosphate; Succinate; H+; Fumarate; Triphosphate

The pathway described above: Oxidative phosphorylation - Acinetobacter guillouiae
KEGG pathway agu00190
Class: Metabolism > Energy metabolism

## Modules complete in this genome
* NADH:quinone oxidoreductase, prokaryotes (M00144)
* Succinate dehydrogenase, prokaryotes (M00149)
* Cytochrome o ubiquinol oxidase (M00417)
* F-type ATPase, prokaryotes and chloroplasts (M00157)
